Protein neddylation in Lophiotrema nucula

Class: Protein modification. Proteins placed by automatic annotation (unreviewed entries).

Other members. Genes: BDV96DRAFT_620337 (A0A6A5ZG54), BDV96DRAFT_682691 (A0A6A5ZP28)
